One subsystem of EMBL GEMs Methylophilus methylotrophus DSM 46235 ATCC 53528, a genome-scale metabolic model of Methylophilus methylotrophus DSM 46235 ATCC 53528: 74 reactions and 55 genes.
The model file names no subsystems; reactions are grouped by the subsystem or pathway that their identifiers have in BiGG, VMH, KEGG or MetaCyc, so a group may be only a fragment of its pathway.

- AMP + ATP ⇌ 2 ADP in the cytosol. Adenylate kinase (EC 2.7.4.3), encoded by WP_018986451.1.
- AMP + GTP ⇌ ADP + GDP in the cytosol. Adentylate kinase (GTP) (EC 2.7.4.4), encoded by WP_018986451.1.
- ATP → CAMP + Diphosphate in the cytosol. Adenylate cyclase (EC 4.6.1.1), encoded by WP_018985915.1.
- CAMP + H2O → AMP + H+ in the cytosol. 3',5'-cyclic-nucleotide phosphodiesterase (EC 3.1.4.53), encoded by WP_018986038.1 or WP_018986039.1 or WP_018986820.1.
- Adenine + 5-Phospho-alpha-D-ribose 1-diphosphate → AMP + Diphosphate in the cytosol. Adenine phosphoribosyltransferase (EC 2.4.2.8), encoded by WP_018987500.1.
- 2 ATP + H+ → P1,P4-Bis(5'-adenosyl) tetraphosphate + Diphosphate in the cytosol. Ap4A synthetase (EC 2.7.7), encoded by WP_018986576.1.
- P1,P4-Bis(5'-adenosyl) tetraphosphate + H2O → 2 ADP + 2 H+ in the cytosol. Ap4A hydrolase (EC 3.6.1.41), encoded by WP_018987032.1.
- ATP + H+ + H2O → ITP + Ammonium in the cytosol. ATP amine hydrolysis (spontaneous) (EC 3.5.4.18), spontaneous (no gene).
- AMP + ITP ⇌ ADP + IDP in the cytosol. Adentylate kinase (ITP), encoded by WP_018986451.1.
- H2O + ITP → H+ + IDP + Phosphate in the cytosol. Nucleoside-triphosphatase (ITP) (EC 3.6.1.5), encoded by WP_018985468.1.
- H2O + ITP → H+ + IMP + Diphosphate in the cytosol. Nucleoside triphosphate pyrophosphorylase (itp) (EC 3.6.1.8), encoded by WP_018987147.1.
- H2O + IMP → Inosine + Phosphate in the cytosol. 5'-nucleotidase (IMP) (EC 3.1.3.5), encoded by WP_018986304.1 or WP_018986629.1.
- Inosine + Phosphate ⇌ Hypoxanthine + Alpha-D-Ribose 1-phosphate in the cytosol. Purine-nucleoside phosphorylase (Inosine) (EC 2.4.2.15), no gene assigned.
- H2O + Hypoxanthine + NAD+ → H+ + NADH + Xanthine in the cytosol. Hypoxanthine dehydrogenase (EC 1.17.1.4), encoded by WP_018985535.1 or WP_018986801.1 or WP_026295467.1.
- H2O + NAD+ + Xanthine → H+ + NADH + Urate in the cytosol. Xanthine dehydrogenase (EC 1.17.1.4), encoded by WP_018985535.1 or WP_018986801.1 or WP_026295467.1.
- Hypoxanthine + 5-Phospho-alpha-D-ribose 1-diphosphate → IMP + Diphosphate in the cytosol. Hypoxanthine phosphoribosyltransferase (Hypoxanthine) (EC 2.4.2.8), encoded by WP_026295241.1.
- Deoxyinosine + Phosphate ⇌ 2-Deoxy-D-ribose 1-phosphate + Hypoxanthine in the cytosol. Purine-nucleoside phosphorylase (Deoxyinosine) (EC 2.4.2.4), no gene assigned.
- Deoxyuridine + Phosphate ⇌ 2-Deoxy-D-ribose 1-phosphate + Uracil in the cytosol. Deoxyuridine phosphorylase (EC 2.4.2.4), no gene assigned.
- Phosphate + Uridine ⇌ Alpha-D-Ribose 1-phosphate + Uracil in the cytosol. Pyrimidine-nucleoside phosphorylase (uracil) (EC 2.4.2.3), no gene assigned.
- Guanosine + Phosphate ⇌ Guanine + Alpha-D-Ribose 1-phosphate in the cytosol. Purine-nucleoside phosphorylase (Guanosine) (EC 2.4.2.15), no gene assigned.
- Guanine + 5-Phospho-alpha-D-ribose 1-diphosphate → GMP + Diphosphate in the cytosol. Guanine phosphoribosyltransferase (EC 2.4.2.8), encoded by WP_026295241.1.
- ATP + GMP ⇌ ADP + GDP in the cytosol. Guanylate kinase (GMP:ATP) (EC 2.7.4.8), encoded by WP_018987157.1.
- GMP + H2O → Guanosine + Phosphate in the cytosol. 5'-nucleotidase (GMP) (EC 3.1.3.5), encoded by WP_018986304.1 or WP_018986629.1.
- 5-Phospho-alpha-D-ribose 1-diphosphate + Uracil → Diphosphate + UMP in the cytosol. Uracil phosphoribosyltransferase (EC 2.4.2.9), encoded by WP_018985798.1.
- H2O + UMP → Phosphate + Uridine in the cytosol. 5'-nucleotidase (UMP) (EC 3.1.3.5), encoded by WP_018986304.1 or WP_018986629.1 or WP_018987354.1.
- ATP + UMP ⇌ ADP + UDP in the cytosol. UMP kinase (EC 2.7.4.4), encoded by WP_018985244.1 or WP_018985648.1.
- Cytosine + H+ + H2O → Ammonium + Uracil in the cytosol. Cytosine deaminase (EC 3.5.4.1), encoded by WP_018985724.1.
- ATP + CMP ⇌ ADP + CDP in the cytosol. Cytidylate kinase (CMP) (EC 2.7.4.25), encoded by WP_018985244.1.
- ATP + CDP ⇌ ADP + CTP in the cytosol. Nucleoside-diphosphate kinase (ATP:CDP) (EC 2.7.4.6), encoded by WP_018985446.1 or WP_018986451.1.
- CTP + H2O → CDP + H+ + Phosphate in the cytosol. Nucleoside-triphosphatase (CTP) (EC 3.6.1.5), encoded by WP_018985468.1.
- CDP + Reduced thioredoxin → DCDP + H2O + Oxidized thioredoxin in the cytosol. Ribonucleoside-diphosphate reductase (CDP) (EC 1.17.4.1), encoded by WP_018986623.1 or WP_018986867.1 or WP_018987391.1 or (WP_018986433.1 and WP_026295416.1) or (WP_018986433.1 and WP_018986623.1 and WP_026295416.1) or (WP_018986433.1 and WP_018987391.1 and WP_026295416.1).
- ATP + DCMP ⇌ ADP + DCDP in the cytosol. Cytidylate kinase (dCMP) (EC 2.7.4.25), encoded by WP_018985244.1.
- ATP + DCDP ⇌ ADP + DCTP in the cytosol. Nucleoside-diphosphate kinase (ATP:dCDP) (EC 2.7.4.6), encoded by WP_018985446.1 or WP_018986451.1.
- DCTP + H+ + H2O → DUTP + Ammonium in the cytosol. DCTP deaminase (EC 3.5.4.13), encoded by WP_018985585.1.
- DUTP + H2O → DUMP + H+ + Diphosphate in the cytosol. DUTP diphosphatase (EC 3.6.1.23), encoded by WP_018986248.1.
- DUMP + H2O → Deoxyuridine + Phosphate in the cytosol. 5'-nucleotidase (dUMP) (EC 3.1.3.89), encoded by WP_018986629.1.
- ATP + Deoxyuridine → ADP + DUMP + H+ in the cytosol. Deoxyuridine kinase (ATP:Deoxyuridine) (EC 2.7.1.21), encoded by WP_018985195.1.
- DUMP + 5,10-Methylenetetrahydrofolate → 7,8-Dihydrofolate + DTMP in the cytosol. Thymidylate synthase (EC 2.1.1.45), encoded by WP_018985472.1.
- ATP + DTMP ⇌ ADP + DTDP in the cytosol. DTMP kinase (EC 2.7.4.9), encoded by WP_026295180.1.
- ATP + DTDP ⇌ ADP + DTTP in the cytosol. Nucleoside-diphosphate kinase (ATP:dTDP) (EC 2.7.4.6), encoded by WP_018985446.1 or WP_018986451.1.
- DTMP + H2O → Phosphate + Thymidine in the cytosol. 5'-nucleotidase (dTMP) (EC 3.1.3.89), encoded by WP_018986629.1.
- ATP + Thymidine → ADP + DTMP + H+ in the cytosol. Thymidine kinase (ATP:thymidine) (EC 2.7.1.21), encoded by WP_018985195.1.
- ATP + DUMP ⇌ ADP + DUDP in the cytosol. Uridylate kinase (dUMP) (EC 2.7.4.9), encoded by WP_018985648.1 or WP_026295180.1.
- ATP + DUDP ⇌ ADP + DUTP in the cytosol. Nucleoside-diphosphate kinase (ATP:dUDP) (EC 2.7.4.6), encoded by WP_018985446.1 or WP_018986451.1.
- 2 GTP → 2 Diphosphate + Cyclic diguanosine monophosphate in the cytosol. Diguanylate cyclase, encoded by WP_018985079.1 or WP_018985540.1 or WP_018985862.1 or WP_018986077.1 or WP_018986093.1 or WP_018986109.1 or WP_018986163.1 or WP_018986443.1 or WP_018986738.1 or WP_018986767.1 or WP_018987077.1 or WP_018987365.1 or WP_018987366.1 or WP_026295490.1 or WP_033413553.1 or WP_088177805.1.
- GTP + H+ + H2O → Ammonium + XTP in the cytosol. GTP amine hydrolysis (spontaneous), spontaneous (no gene).
- H2O + XTP → H+ + Diphosphate + Xanthosine 5'-phosphate in the cytosol. Nucleoside triphosphate pyrophosphorylase (xtp) (EC 3.6.1.66), encoded by WP_018987147.1.
- H2O + Xanthosine 5'-phosphate → Phosphate + Xanthosine in the cytosol. 5'-nucleotidase (XMP) (EC 3.1.3.5), encoded by WP_018986304.1 or WP_018986629.1.
- H2O + 5-Phosphoguanylyl(3->5)guanosine → 2 GMP + H+ in the cytosol. Linear diguanylate phosphodiesterase, no gene assigned.
- ATP + GDP ⇌ ADP + GTP in the cytosol. Nucleoside-diphosphate kinase (ATP:GDP) (EC 2.7.4.6), encoded by WP_018985446.1 or WP_018986451.1.
- ATP + UDP ⇌ ADP + UTP in the cytosol. Nucleoside-diphosphate kinase (ATP:UDP) (EC 2.7.4.6), encoded by WP_018985446.1 or WP_018986451.1.
- ATP + H+ + Nicotinate D-ribonucleotide ⇌ Deamino-NAD+ + Diphosphate in the cytosol. Nicotinate-nucleotide adenylyltransferase (EC 2.7.7.18), encoded by WP_018986445.1.
- DCMP + H2O → Deoxycytidine + Phosphate in the cytosol. 5'-nucleotidase (dCMP) (EC 3.1.3.89), encoded by WP_018986629.1.
- CMP + H2O → Cytidine + Phosphate in the cytosol. 5'-nucleotidase (CMP) (EC 3.1.3.91), encoded by WP_018986304.1 or WP_018986629.1 or WP_018987354.1.
- Cytidine + H+ + H2O → Ammonium + Uridine in the cytosol. Cytidine deaminase (EC 3.5.4.5), no gene assigned.
- AMP + H2O → Adenosine + Phosphate in the cytosol. 5'-nucleotidase (AMP) (EC 3.1.3.5), encoded by WP_018986304.1 or WP_018986629.1.
- Adenosine + ATP → ADP + AMP + H+ in the cytosol. Adenosine kinase (EC 2.7.1.74), encoded by WP_018986451.1 or WP_026295509.1.
- GTP + H2O → GDP + H+ + Phosphate in the cytosol. Nucleoside-triphosphatase (GTP) (EC 3.6.5.6), encoded by WP_018985468.1.
- GTP + H2O → GMP + H+ + Diphosphate in the cytosol. Nucleoside triphosphate pyrophosphorylase (gtp) (EC 3.6.1.8), encoded by WP_018985809.1.
- ADP + Reduced thioredoxin → DADP + H2O + Oxidized thioredoxin in the cytosol. Ribonucleoside-diphosphate reductase (ADP) (EC 1.17.4.1), encoded by WP_018986623.1 or WP_018986867.1 or WP_018987391.1 or (WP_018986433.1 and WP_026295416.1) or (WP_018986433.1 and WP_018986623.1 and WP_026295416.1) or (WP_018986433.1 and WP_018987391.1 and WP_026295416.1).
- ATP + DAMP ⇌ ADP + DADP in the cytosol. Deoxyadenylate kinase (EC 2.7.4.3), encoded by WP_018986451.1 or WP_018987358.1.
- ATP + DADP ⇌ ADP + DATP in the cytosol. Nucleoside-diphosphate kinase (ATP:dADP) (EC 2.7.4.6), encoded by WP_018985446.1 or WP_018986451.1.
- DATP + H+ + H2O → DITP + Ammonium in the cytosol. DATP amine hydrolysis (spontaneous), spontaneous (no gene).
- DITP + H2O → DIMP + H+ + Diphosphate in the cytosol. Nucleoside triphosphate pyrophosphorylase (ditp) (EC 3.6.1.66), encoded by WP_018987147.1.
- DIMP + H2O → Deoxyinosine + Phosphate in the cytosol. 5'-nucleotidase (dIMP), encoded by WP_018986629.1.
- DATP + H2O → DAMP + H+ + Diphosphate in the cytosol. Nucleoside triphosphate pyrophosphorylase (datp) (EC 3.6.1.19), encoded by WP_026295498.1.
- DAMP + H2O → Deoxyadenosine + Phosphate in the cytosol. 5'-nucleotidase (dAMP) (EC 3.1.3.89), encoded by WP_018986629.1.
- GDP + Reduced thioredoxin → DGDP + H2O + Oxidized thioredoxin in the cytosol. Ribonucleoside-diphosphate reductase (GDP) (EC 1.17.4.1), encoded by WP_018986623.1 or WP_018986867.1 or WP_018987391.1 or (WP_018986433.1 and WP_026295416.1) or (WP_018986433.1 and WP_018986623.1 and WP_026295416.1) or (WP_018986433.1 and WP_018987391.1 and WP_026295416.1).
- ATP + DGMP ⇌ ADP + DGDP in the cytosol. Deoxyguanylate kinase (dGMP:ATP) (EC 2.7.4.8), encoded by WP_018987157.1.
- ATP + DGDP ⇌ ADP + DGTP in the cytosol. Nucleoside-diphosphate kinase (ATP:dGDP) (EC 2.7.4.6), encoded by WP_018985446.1 or WP_018986451.1.
- DGTP + H2O → DGMP + H+ + Diphosphate in the cytosol. Nucleoside triphosphate pyrophosphorylase (dgtp) (EC 3.6.1.19), encoded by WP_018985809.1.
- DGMP + H2O → Deoxyguanosine + Phosphate in the cytosol. 5'-nucleotidase (dGMP) (EC 3.1.3.89), encoded by WP_018986629.1.
- DGTP + H2O → Deoxyguanosine + Inorganic triphosphate in the cytosol. Nucleoside triphosphate tripolyhydrolase (EC 3.1.5.1), encoded by WP_018986916.1.
- Reduced thioredoxin + UDP → DUDP + H2O + Oxidized thioredoxin in the cytosol. Ribonucleoside-diphosphate reductase (UDP) (EC 1.17.4.1), encoded by WP_018986623.1 or WP_018986867.1 or WP_018987391.1 or (WP_018986433.1 and WP_026295416.1) or (WP_018986433.1 and WP_018986623.1 and WP_026295416.1) or (WP_018986433.1 and WP_018987391.1 and WP_026295416.1).

Subsystem: Nucleotide Salvage Pathway